Valine, leucine and isoleucine biosynthesis in unclassified Dialister (metagenomic species pangenome msp_1375)
Subsystem of Gut microbiome atlas model msp_1375, a genome-scale metabolic model of unclassified Dialister (metagenomic species pangenome msp_1375). It holds 8 reactions.
The model file names no subsystems; reactions are grouped by the subsystem or pathway that their identifiers have in BiGG, VMH, KEGG or MetaCyc, so a group may be only a fragment of its pathway.

1. rxn00735, EC 1.1.1.85
   NADH + CO2 + 2-Oxobutyrate <-> NAD + D-erythro-3-Methylmalate  (cytosol)

2. rxn02751
   H2O + Citraconate <-> D-erythro-3-Methylmalate  (cytosol)

3. (R)-2-Methylmalate hydro-lyase (rxn02749), EC 4.2.1.35
   D-Citramalate <-> H2O + Citraconate  (cytosol)

4. 2-Isopropylmalate hydro-lyase (rxn02789), EC 4.2.1.33
   2-Isopropylmalate <-> H2O + 2-Isopropylmaleate  (cytosol)

5. 3-Isopropylmalate hydro-lyase (rxn02811), EC 4.2.1.33
   3-Isopropylmalate <-> H2O + 2-Isopropylmaleate  (cytosol)

6. 3-Isopropylmalate:NAD+ oxidoreductase (rxn03062), EC 1.1.1.85
   NAD + 3-Isopropylmalate <-> NADH + H+ + 2-isopropyl-3-oxosuccinate  (cytosol)

7. (R)-2,3-Dihydroxy-3-methylpentanoate hydro-lyase (rxn03437), EC 4.2.1.9
   2,3-Dihydroxy-3-methylvalerate -> H2O + 3MOP  (cytosol)

8. 2-aceto-2-hydroxybutanoate synthase (rxn08043), EC 4.1.3.18
   Pyruvate + H+ + 2-Oxobutyrate -> CO2 + 2-Aceto-2-hydroxybutanoate  (cytosol)